L-alanine degradation via transaminase pathway in Rhinoptilus africanus

Class: Amino-acid degradation. Proteins placed by automatic annotation (unreviewed entries).

Sub-pathway: pyruvate from L-alanine
Step 1 of 1: alanine transaminase (EC 2.6.1.2). Genes: Gpt2 (RHIAFR_R12163, A0A7L1J2J7)
  L-alanine + 2-oxoglutarate = pyruvate + L-glutamate [RHEA:19453]
